MapMan bin: Redox homeostasis > thiol-based redox regulation > peroxiredoxin activities > type-2 peroxiredoxin (PrxII)
Species: Solanum lycopersicum
Database: MapMan bin assignment (PLAZA 5.0)
Identifier: 10.4.2.4
Parent bin: Redox homeostasis > thiol-based redox regulation > peroxiredoxin activities

Genes assigned to this bin (3):
- LOC104644379 (peroxiredoxin-2E-2, chloroplastic)
- TPx1 (thioredoxin peroxidase 1)
- LOC101251323 (peroxiredoxin-2F, mitochondrial)
